L-kynurenine degradation in Micromonospora pallida

Class: Amino-acid degradation. Proteins placed by automatic annotation (unreviewed entries).

Sub-pathway: L-alanine and anthranilate from L-kynurenine
Step 1 of 1: kynureninase (EC 3.7.1.3). Genes: kynU (GA0074692_1648, A0A1C6S311)
  3-hydroxy-L-kynurenine + H2O = 3-hydroxyanthranilate + L-alanine + H(+) [RHEA:25143]
  L-kynurenine + H2O = anthranilate + L-alanine + H(+) [RHEA:16813]
